Organism: Staphylococcus aureus subsp. aureus NCTC 8325. Proteins placed by automatic annotation (unreviewed entries).

Sub-pathway: AMP from ADP
Step 1 of 1: adenylate kinase (EC 2.7.4.3). Genes: adk (SAOUHSC_02490, Q2FW27)
  AMP + ATP = 2 ADP [RHEA:12973]

Pathway: AMP biosynthesis via salvage pathway (purine metabolism) in Staphylococcus aureus subsp. aureus NCTC 8325.
